amino acid metabolism > synthesis > branched chain group > leucine specific
Chlamydomonas reinhardtii, MapMan bin assignment (MapMan 3, JGI v5.5)

Identifier: 13.1.4.4
Parent bin: amino acid metabolism > synthesis > branched chain group
Child terms with annotated genes: amino acid metabolism > synthesis > branched chain group > leucine specific > 2-isopropylmalate synthase (1)

amino acid metabolism > synthesis > branched chain group > leucine specific > 2-isopropylmalate synthase (1):
- CHLRE_06g258733v5 (uncharacterized protein)
